Valine, leucine, and isoleucine metabolism in Lelliottia amnigena
Subsystem of Lelliottia_amnigena_S31_bc31_testmultiplegenomes (TheMEMOLab/SalmonMicrobialGenomeAtlas_SMGA), a genome-scale metabolic model of Lelliottia amnigena. It holds 19 reactions and 52 genes.

1. (R)-2,3-Dihydroxy-3-methylpentanoate:NADP+ oxidoreductase
   (R)-2,3-Dihydroxy-3-methylpentanoate + NADP+ <-> (R)-3-Hydroxy-3-methyl-2-oxopentanoate + H+ + NADPH  (cytosol)
   Genes: Lelliottia_amnigena_S31_bc31__testmultiplegenomes.RAST.CDS.2450 or Lelliottia_amnigena_S31_bc31__testmultiplegenomes.RAST.CDS.2451

2. dihydroxy-acid dehydratase (2,3-dihydroxy-3-methylbutanoate), EC 4.2.1.9
   (R)-2,3-Dihydroxy-3-methylbutanoate -> 3-methyl-2-oxobutanoate + H2O  (cytosol)
   Genes: Lelliottia_amnigena_S31_bc31__testmultiplegenomes.RAST.CDS.2447 or Lelliottia_amnigena_S31_bc31__testmultiplegenomes.RAST.CDS.4465 or Lelliottia_amnigena_S31_bc31__testmultiplegenomes.RAST.CDS.4464 or Lelliottia_amnigena_S31_bc31__testmultiplegenomes.RAST.CDS.4466

3. 3-methyl-2-oxobutanoate synthase
   3-Carboxy-3-hydroxy-4-methylpentanoate + CoA + H+ <-> 3-methyl-2-oxobutanoate + Acetyl-CoA + H2O  (cytosol)
   Genes: Lelliottia_amnigena_S31_bc31__testmultiplegenomes.RAST.CDS.1002 or Lelliottia_amnigena_S31_bc31__testmultiplegenomes.RAST.CDS.3800 or Lelliottia_amnigena_S31_bc31__testmultiplegenomes.RAST.CDS.3802 or Lelliottia_amnigena_S31_bc31__testmultiplegenomes.RAST.CDS.1003 or Lelliottia_amnigena_S31_bc31__testmultiplegenomes.RAST.CDS.3804 or Lelliottia_amnigena_S31_bc31__testmultiplegenomes.RAST.CDS.3803

4. Valine Transaminase, EC 2.6.1.42, 2.6.1.6
   2-Oxoglutarate + L-valine <-> 3-methyl-2-oxobutanoate + L-glutamate  (cytosol)
   Genes: Lelliottia_amnigena_S31_bc31__testmultiplegenomes.RAST.CDS.4462 or Lelliottia_amnigena_S31_bc31__testmultiplegenomes.RAST.CDS.2446 or Lelliottia_amnigena_S31_bc31__testmultiplegenomes.RAST.CDS.2445 or Lelliottia_amnigena_S31_bc31__testmultiplegenomes.RAST.CDS.2444 or Lelliottia_amnigena_S31_bc31__testmultiplegenomes.RAST.CDS.4463

5. Valine-pyruvate aminotransferase, reversible, EC 2.6.1.66
   Pyruvate + L-valine <-> 3-methyl-2-oxobutanoate + L-alanine  (cytosol)
   Genes: Lelliottia_amnigena_S31_bc31__testmultiplegenomes.RAST.CDS.1854

6. Isoleucine Transaminase, EC 2.6.1.42
   2-Oxoglutarate + L-isoleucine <-> 3-methyl-2-oxopentanoate + L-glutamate  (cytosol)
   Genes: Lelliottia_amnigena_S31_bc31__testmultiplegenomes.RAST.CDS.4462 or Lelliottia_amnigena_S31_bc31__testmultiplegenomes.RAST.CDS.2446 or Lelliottia_amnigena_S31_bc31__testmultiplegenomes.RAST.CDS.2444 or Lelliottia_amnigena_S31_bc31__testmultiplegenomes.RAST.CDS.2445 or Lelliottia_amnigena_S31_bc31__testmultiplegenomes.RAST.CDS.4463

7. Leucine Transaminase, EC 2.6.1.42, 2.6.1.6, 2.6.1.67
   2-Oxoglutarate + L-leucine <-> 4-methyl-2-oxopentanoate + L-glutamate  (cytosol)
   Genes: Lelliottia_amnigena_S31_bc31__testmultiplegenomes.RAST.CDS.4462 or Lelliottia_amnigena_S31_bc31__testmultiplegenomes.RAST.CDS.2446 or Lelliottia_amnigena_S31_bc31__testmultiplegenomes.RAST.CDS.4463 or Lelliottia_amnigena_S31_bc31__testmultiplegenomes.RAST.CDS.2445 or Lelliottia_amnigena_S31_bc31__testmultiplegenomes.RAST.CDS.2444

8. Dihydroxy-acid dehydratase (2,3-dihydroxy-3-methylpentanoate), EC 4.2.1.9
   (R)-2,3-Dihydroxy-3-methylpentanoate -> 3-methyl-2-oxopentanoate + H2O  (cytosol)
   Genes: Lelliottia_amnigena_S31_bc31__testmultiplegenomes.RAST.CDS.4466 or Lelliottia_amnigena_S31_bc31__testmultiplegenomes.RAST.CDS.4464 or Lelliottia_amnigena_S31_bc31__testmultiplegenomes.RAST.CDS.4465 or Lelliottia_amnigena_S31_bc31__testmultiplegenomes.RAST.CDS.2447

9. 3 hydroxyisobutyrate dehydrogenase
   3-hydroxy-2-methylpropanoate + NAD+ -> 2-methyl-3-oxopropanoate + H+ + NADH  (cytosol)
   Genes: Lelliottia_amnigena_S31_bc31__testmultiplegenomes.RAST.CDS.2550 or Lelliottia_amnigena_S31_bc31__testmultiplegenomes.RAST.CDS.2549 or Lelliottia_amnigena_S31_bc31__testmultiplegenomes.RAST.CDS.6909 or Lelliottia_amnigena_S31_bc31__testmultiplegenomes.RAST.CDS.6912 or Lelliottia_amnigena_S31_bc31__testmultiplegenomes.RAST.CDS.2551 or Lelliottia_amnigena_S31_bc31__testmultiplegenomes.RAST.CDS.6910 or Lelliottia_amnigena_S31_bc31__testmultiplegenomes.RAST.CDS.6913

10. (2R,3S)-3-methylmalate:NAD+ oxidoreductase
   D-erythro-3-Methylmalate + NAD+ -> 2-Oxobutanoate + CO2 + NADH  (cytosol)
   Genes: Lelliottia_amnigena_S31_bc31__testmultiplegenomes.RAST.CDS.1004

11. (S)-2-Aceto-2-hydroxybutanoate pyruvate-lyase (carboxylating)
   2-Oxobutanoate + Hydroxy ethyl Thiamin diphosphate <-> (S)-2-Aceto-2-hydroxybutanoate + Thiamine diphosphate  (cytosol)
   Genes: (Lelliottia_amnigena_S31_bc31__testmultiplegenomes.RAST.CDS.2106 or Lelliottia_amnigena_S31_bc31__testmultiplegenomes.RAST.CDS.994 or Lelliottia_amnigena_S31_bc31__testmultiplegenomes.RAST.CDS.2443 or Lelliottia_amnigena_S31_bc31__testmultiplegenomes.RAST.CDS.993) and (Lelliottia_amnigena_S31_bc31__testmultiplegenomes.RAST.CDS.2107 or Lelliottia_amnigena_S31_bc31__testmultiplegenomes.RAST.CDS.997 or Lelliottia_amnigena_S31_bc31__testmultiplegenomes.RAST.CDS.4461 or Lelliottia_amnigena_S31_bc31__testmultiplegenomes.RAST.CDS.995 or Lelliottia_amnigena_S31_bc31__testmultiplegenomes.RAST.CDS.999 or Lelliottia_amnigena_S31_bc31__testmultiplegenomes.RAST.CDS.2442 or Lelliottia_amnigena_S31_bc31__testmultiplegenomes.RAST.CDS.4460 or Lelliottia_amnigena_S31_bc31__testmultiplegenomes.RAST.CDS.998 or Lelliottia_amnigena_S31_bc31__testmultiplegenomes.RAST.CDS.4459 or Lelliottia_amnigena_S31_bc31__testmultiplegenomes.RAST.CDS.2441 or Lelliottia_amnigena_S31_bc31__testmultiplegenomes.RAST.CDS.996)

12. pyruvatethiamin diphosphate acetaldehydetransferase
   H+ + Pyruvate + Thiamine diphosphate -> CO2 + Hydroxy ethyl Thiamin diphosphate  (cytosol)
   Genes: Lelliottia_amnigena_S31_bc31__testmultiplegenomes.RAST.CDS.4917 or ((Lelliottia_amnigena_S31_bc31__testmultiplegenomes.RAST.CDS.2441 or Lelliottia_amnigena_S31_bc31__testmultiplegenomes.RAST.CDS.996 or Lelliottia_amnigena_S31_bc31__testmultiplegenomes.RAST.CDS.4459 or Lelliottia_amnigena_S31_bc31__testmultiplegenomes.RAST.CDS.998 or Lelliottia_amnigena_S31_bc31__testmultiplegenomes.RAST.CDS.4460 or Lelliottia_amnigena_S31_bc31__testmultiplegenomes.RAST.CDS.2442 or Lelliottia_amnigena_S31_bc31__testmultiplegenomes.RAST.CDS.999 or Lelliottia_amnigena_S31_bc31__testmultiplegenomes.RAST.CDS.4461 or Lelliottia_amnigena_S31_bc31__testmultiplegenomes.RAST.CDS.997 or Lelliottia_amnigena_S31_bc31__testmultiplegenomes.RAST.CDS.995 or Lelliottia_amnigena_S31_bc31__testmultiplegenomes.RAST.CDS.2107) and (Lelliottia_amnigena_S31_bc31__testmultiplegenomes.RAST.CDS.994 or Lelliottia_amnigena_S31_bc31__testmultiplegenomes.RAST.CDS.2106 or Lelliottia_amnigena_S31_bc31__testmultiplegenomes.RAST.CDS.2443 or Lelliottia_amnigena_S31_bc31__testmultiplegenomes.RAST.CDS.993)) or (Lelliottia_amnigena_S31_bc31__testmultiplegenomes.RAST.CDS.6877 or Lelliottia_amnigena_S31_bc31__testmultiplegenomes.RAST.CDS.6876) or (Lelliottia_amnigena_S31_bc31__testmultiplegenomes.RAST.CDS.933 or Lelliottia_amnigena_S31_bc31__testmultiplegenomes.RAST.CDS.934)

13. Lipoamide synthase
   S-Acetyldihydrolipoamide + Thiamine diphosphate -> Hydroxy ethyl Thiamin diphosphate + lipoamide  (cytosol)
   Genes: Lelliottia_amnigena_S31_bc31__testmultiplegenomes.RAST.CDS.934 or Lelliottia_amnigena_S31_bc31__testmultiplegenomes.RAST.CDS.933

14. 3-isopropylmalate dehydrogenase (EC 1.1.1.85)
   3-Carboxy-2-hydroxy-4-methylpentanoate + NAD+ <-> 3-Carboxy-4-methyl-2-oxopentanoate + H+ + NADH  (cytosol)
   Genes: Lelliottia_amnigena_S31_bc31__testmultiplegenomes.RAST.CDS.1004

15. 3-isopropylmalate dehydratase, EC 4.2.1.33
   3-Carboxy-2-hydroxy-4-methylpentanoate <-> 2-Isopropylmaleate + H2O  (cytosol)
   Genes: Lelliottia_amnigena_S31_bc31__testmultiplegenomes.RAST.CDS.1007 or ((Lelliottia_amnigena_S31_bc31__testmultiplegenomes.RAST.CDS.1005 or Lelliottia_amnigena_S31_bc31__testmultiplegenomes.RAST.CDS.1006) and Lelliottia_amnigena_S31_bc31__testmultiplegenomes.RAST.CDS.1007) or (Lelliottia_amnigena_S31_bc31__testmultiplegenomes.RAST.CDS.1006 or Lelliottia_amnigena_S31_bc31__testmultiplegenomes.RAST.CDS.1005)

16. 2-isopropylmalate hydratase, EC 4.2.1.33
   2-Isopropylmaleate + H2O <-> 3-Carboxy-3-hydroxy-4-methylpentanoate  (cytosol)
   Genes: Lelliottia_amnigena_S31_bc31__testmultiplegenomes.RAST.CDS.1007 or (Lelliottia_amnigena_S31_bc31__testmultiplegenomes.RAST.CDS.1007 and (Lelliottia_amnigena_S31_bc31__testmultiplegenomes.RAST.CDS.1005 or Lelliottia_amnigena_S31_bc31__testmultiplegenomes.RAST.CDS.1006)) or (Lelliottia_amnigena_S31_bc31__testmultiplegenomes.RAST.CDS.1006 or Lelliottia_amnigena_S31_bc31__testmultiplegenomes.RAST.CDS.1005)

17. ketol-acid reductoisomerase (2,3-dihydroxy-3-methylbutanoate), EC 1.1.1.383, 1.1.1.86
   (R)-2,3-Dihydroxy-3-methylbutanoate + NADP+ <-> (S)-2-Acetolactate + H+ + NADPH  (cytosol)
   Genes: Lelliottia_amnigena_S31_bc31__testmultiplegenomes.RAST.CDS.2450 or Lelliottia_amnigena_S31_bc31__testmultiplegenomes.RAST.CDS.2451

18. ketol-acid reductoisomerase (2,3-dihydroxy-3-methylbutanoate)
   (R)-2,3-Dihydroxy-3-methylbutanoate + NADP+ <-> 2-Oxo-3-hydroxyisovalerate + H+ + NADPH  (cytosol)
   Genes: Lelliottia_amnigena_S31_bc31__testmultiplegenomes.RAST.CDS.2450 or Lelliottia_amnigena_S31_bc31__testmultiplegenomes.RAST.CDS.2451

19. 2-Methylacetyl-CoA thiolase, EC 2.3.1.16, 2.3.1.9
   2-methylacetoacetyl-CoA(4-) + CoA -> Acetyl-CoA + Propanoyl-CoA  (cytosol)
   Genes: Lelliottia_amnigena_S31_bc31__testmultiplegenomes.RAST.CDS.6908 or Lelliottia_amnigena_S31_bc31__testmultiplegenomes.RAST.CDS.2548 or Lelliottia_amnigena_S31_bc31__testmultiplegenomes.RAST.CDS.6907